Iron-sulfur cluster biosynthesis in Vibrio ishigakensis

Class: Cofactor biosynthesis. Proteins placed by automatic annotation (unreviewed entries).

Member: cysteine desulfurase (EC 2.8.1.7). Genes: iscS (JCM19231_4934, A0A0B8NPR5)
  (sulfur carrier)-H + L-cysteine = (sulfur carrier)-SH + L-alanine [RHEA:43892]
